EMBL GEMs Tepidanaerobacter acetatoxydans Re1: Galactose metabolism
Organism: Tepidanaerobacter acetatoxydans Re1
3 reactions and 1 gene.
The model file names no subsystems; reactions are grouped by the subsystem or pathway that their identifiers have in BiGG, VMH, KEGG or MetaCyc, so a group may be only a fragment of its pathway.

1. 6-phospho-beta-galactosidase (6PGALSZ)
   H2O + Lactose-6-phosphate → D-Glucose + D-Galactose 6-phosphate  (cytosol)
   Genes: WP_013777190.1

2. Galactose-6-phosphate isomerase (GAL6PI)
   D-Galactose 6-phosphate ⇌ D-Tagatose 6-phosphate  (cytosol)

3. Galactose 1 phosphate uridylyltransferase (GALT), EC 2.7.7.64
   Alpha-D-Galactose 1-phosphate + H+ + UTP ⇌ Diphosphate + UDPgalactose  (cytosol)